# Protein modification > protein folding > nascent polypeptide chaperone (TF)

Organism: Zostera marina
Source: MapMan bin assignment (PLAZA 5.0)

Genes assigned to this bin (1):
- Zosma03g14370

Identifier: 18.13.3
Parent bin: Protein modification > protein folding
